A KEGG organism pathway
Organism: Halapricum desulfuricans (Prokaryotes > Archaea > Methanobacteriota > Halapricum)
Genes are placed on KEGG's reference pathway by orthology. The organism may not use every step.

Reaction sequence 1
1) Chorismate => Anthranilate. Chorismate + Ammonia <=> Anthranilate + Pyruvate + H2O (R00985, EC 4.1.3.27). Catalysed by anthranilate synthase component I: trpE (HSR122_0799), trpE2 (HSR122_0982); anthranilate synthase component II: pabA (HSR122_0798), pabA2 (HSR122_0981). Alternatively: Chorismate + L-Glutamine <=> Anthranilate + Pyruvate + L-Glutamate (R00986, EC 4.1.3.27). Catalysed by anthranilate synthase component I: trpE, trpE2; anthranilate synthase component II: pabA, pabA2.
2) Anthranilate <=> N-(5-Phospho-D-ribosyl)anthranilate. N-(5-Phospho-D-ribosyl)anthranilate + Diphosphate <=> Anthranilate + 5-Phospho-alpha-D-ribose 1-diphosphate (R01073, EC 2.4.2.18). Catalysed by anthranilate phosphoribosyltransferase: trpD (HSR122_0801).
3) N-(5-Phospho-D-ribosyl)anthranilate <=> 1-(2-Carboxyphenylamino)-1-deoxy-D-ribulose 5-phosphate (R03509, EC 5.3.1.24). Catalysed by phosphoribosylanthranilate isomerase: trpF (HSR122_0800).
4) 1-(2-Carboxyphenylamino)-1-deoxy-D-ribulose 5-phosphate <=> Indoleglycerol phosphate. 1-(2-Carboxyphenylamino)-1-deoxy-D-ribulose 5-phosphate <=> Indoleglycerol phosphate + CO2 + H2O (R03508, EC 4.1.1.48). Catalysed by indole-3-glycerol phosphate synthase: trpC (HSR122_0494).
5) Indoleglycerol phosphate <=> L-Tryptophan. L-Serine + Indoleglycerol phosphate <=> L-Tryptophan + D-Glyceraldehyde 3-phosphate + H2O (R02722, EC 4.2.1.20). Catalysed by tryptophan synthase alpha chain: trpA (HSR122_0492); tryptophan synthase beta chain: trpB (HSR122_0493), trpB2 (HSR122_1743).

Reaction sequence 2 (genes listed for only part of it)
1) Phosphoenolpyruvate + D-Erythrose 4-phosphate => 2-Dehydro-3-deoxy-D-arabino-heptonate 7-phosphate. Reaction R01826. No gene is listed for this step.
2) 2-Dehydro-3-deoxy-D-arabino-heptonate 7-phosphate => 3-Dehydroquinate. Reaction R03083. No gene is listed for this step.
3) 3-Dehydroquinate <=> 3-Dehydroshikimate. 3-Dehydroquinate <=> 3-Dehydroshikimate + H2O (R03084, EC 4.2.1.10). Catalysed by 3-dehydroquinate dehydratase I: aroD (HSR122_2607).
4) 3-Dehydroshikimate <=> Shikimate. Shikimate + NADP+ <=> 3-Dehydroshikimate + NADPH + H+ (R02413, EC 1.1.1.25). Catalysed by shikimate dehydrogenase: aroE (HSR122_0984).
5) Shikimate => Shikimate 3-phosphate. ATP + Shikimate <=> ADP + Shikimate 3-phosphate (R02412, EC 2.7.1.71). Catalysed by shikimate kinase: aroK2 (HSR122_1629).
6) Shikimate 3-phosphate <=> 5-O-(1-Carboxyvinyl)-3-phosphoshikimate. Phosphoenolpyruvate + Shikimate 3-phosphate <=> Orthophosphate + 5-O-(1-Carboxyvinyl)-3-phosphoshikimate (R03460, EC 2.5.1.19). Catalysed by 3-phosphoshikimate 1-carboxyvinyltransferase: aroA (HSR122_1098).
7) 5-O-(1-Carboxyvinyl)-3-phosphoshikimate => Chorismate. 5-O-(1-Carboxyvinyl)-3-phosphoshikimate <=> Chorismate + Orthophosphate (R01714, EC 4.2.3.5). Catalysed by chorismate synthase: aroC (HSR122_3017).

Reaction sequence 3
1) Chorismate <=> Prephenate (R01715, EC 5.4.99.5). Catalysed by chorismate mutase: pheA (HSR122_1628).
2) Prephenate => Phenylpyruvate. Prephenate <=> Phenylpyruvate + H2O + CO2 (R01373, EC 4.2.1.51). Catalysed by prephenate dehydratase: pheA2 (HSR122_2875).
3) Phenylpyruvate <=> L-Phenylalanine. L-Phenylalanine + 2-Oxoglutarate <=> Phenylpyruvate + L-Glutamate (R00694, EC 2.6.1.1, 2.6.1.9). Catalysed by aspartate aminotransferase: HSR122_0410, HSR122_1146; histidinol-phosphate aminotransferase: hisC (HSR122_0815).

Reaction sequence 4
1) Chorismate <=> Prephenate. Reaction R01715 (pheA), as in step 1 of reaction sequence 3.
2) Prephenate <=> 3-(4-Hydroxyphenyl)pyruvate. Prephenate + NAD+ <=> 3-(4-Hydroxyphenyl)pyruvate + CO2 + NADH + H+ (R01728, EC 1.3.1.12). Catalysed by prephenate dehydrogenase: tyrA (HSR122_1994).
3) 3-(4-Hydroxyphenyl)pyruvate <=> L-Tyrosine. L-Tyrosine + 2-Oxoglutarate <=> 3-(4-Hydroxyphenyl)pyruvate + L-Glutamate (R00734, EC 2.6.1.1, 2.6.1.9). Catalysed by aspartate aminotransferase: HSR122_0410, HSR122_1146; histidinol-phosphate aminotransferase: hisC.

Further reactions
* L-Arogenate => L-Phenylalanine. L-Arogenate <=> L-Phenylalanine + H2O + CO2 (R00691, EC 4.2.1.51). Catalysed by prephenate dehydratase: pheA2.
* Indoleglycerol phosphate <=> Indole. Indoleglycerol phosphate <=> Indole + D-Glyceraldehyde 3-phosphate (R02340, EC 4.2.1.20). Catalysed by tryptophan synthase alpha chain: trpA; tryptophan synthase beta chain: trpB, trpB2.
* Indole => L-Tryptophan. L-Serine + Indole <=> L-Tryptophan + H2O (R00674, EC 4.2.1.20). Catalysed by tryptophan synthase alpha chain: trpA; tryptophan synthase beta chain: trpB, trpB2.
* 6-Deoxy-5-ketofructose 1-phosphate + L-Aspartate 4-semialdehyde => 2-Amino-3,7-dideoxy-D-threo-hept-6-ulosonic acid. L-Aspartate 4-semialdehyde + 6-Deoxy-5-ketofructose 1-phosphate <=> 2-Amino-3,7-dideoxy-D-threo-hept-6-ulosonic acid + Hydroxypyruvaldehyde phosphate (R08568, EC 2.2.1.10). Catalysed by fructose-bisphosphate aldolase / 2-amino-3,7-dideoxy-D-threo-hept-6-ulosonate synthase: HSR122_0656.
* 2-Amino-3,7-dideoxy-D-threo-hept-6-ulosonic acid => 3-Dehydroquinate. 2-Amino-3,7-dideoxy-D-threo-hept-6-ulosonic acid + H2O + NAD+ <=> 3-Dehydroquinate + Ammonia + NADH + H+ (R08569, EC 1.4.1.24). Catalysed by 3-dehydroquinate synthase II: HSR122_2612.

Name of this pathway: Phenylalanine, tyrosine and tryptophan biosynthesis - Halapricum desulfuricans
KEGG pathway hds00400
Class: Metabolism > Amino acid metabolism

Modules complete in this genome
* Tryptophan biosynthesis, chorismate => tryptophan (M00023)
